Galactose metabolism in Vagococcus vulneris

Class: Carbohydrate metabolism. Proteins placed by automatic annotation (unreviewed entries).

Member: galactokinase (EC 2.7.1.6). Genes: galK (CBF37_05315, A0A429ZYN7)
  alpha-D-galactose + ATP = alpha-D-galactose 1-phosphate + ADP + H(+) [RHEA:13553]
Member: UDP-glucose--hexose-1-phosphate uridylyltransferase (EC 2.7.7.12). Genes: galT (CBF37_05325, A0A429ZYM7)
  alpha-D-galactose 1-phosphate + UDP-alpha-D-glucose = alpha-D-glucose 1-phosphate + UDP-alpha-D-galactose [RHEA:13989]
Member: UDP-glucose 4-epimerase (EC 5.1.3.2). Genes: CBF37_05320 (A0A429ZYN9), CBF37_04090 (A0A429ZZS9)
  UDP-alpha-D-glucose = UDP-alpha-D-galactose [RHEA:22168]
